Methionine Metabolism in Amycolatopsis saalfeldensis DSM 44993
Subsystem of EMBL GEMs Amycolatopsis saalfeldensis DSM 44993, a genome-scale metabolic model of Amycolatopsis saalfeldensis DSM 44993. It holds 22 reactions and 17 genes.
The model file names no subsystems; reactions are grouped by the subsystem or pathway that their identifiers have in BiGG, VMH, KEGG or MetaCyc, so a group may be only a fragment of its pathway.

1. Homoserine O trans acetylase (HSERTA), EC 2.3.1.31
   Acetyl-CoA + L-Homoserine ⇌ CoA + O Acetyl L homoserine  (cytosol)
   Genes: WP_091611807.1 or WP_091623636.1

2. O acetylhomoserine  thiol  lyase (AHSERL2), EC 2.5.1.49
   Hydrogen sulfide + O Acetyl L homoserine → Acetate + H+ + L-Homocysteine  (cytosol)
   Genes: WP_091613338.1 or WP_091623636.1

3. Adenosylhomocysteinase (AHCi), EC 3.3.1.1
   S-Adenosyl-L-homocysteine + H2O ⇌ Adenosine + L-Homocysteine  (cytosol)
   Genes: WP_091611968.1 or WP_091612629.1

4. Cystathionine beta synthase (CYSTS), EC 4.2.1.22
   L-Homocysteine + L-Serine → L-Cystathionine + H2O  (cytosol)
   Genes: WP_091612175.1

5. Cystathionine g lyase (CYSTGL), EC 4.4.1.1
   L-Cystathionine + H2O → 2-Oxobutanoate + L-Cysteine + Ammonium  (cytosol)
   Genes: WP_091611402.1

6. Metb1 (METB1), EC 2.5.1.48
   L-Cysteine + O Acetyl L homoserine → Acetate + L-Cystathionine + H+  (cytosol)
   Genes: WP_091613338.1

7. Cystathionine b-lyase (CYSTL), EC 4.4.1.8
   L-Cystathionine + H2O → L-Homocysteine + Ammonium + Pyruvate  (cytosol)
   Genes: WP_091611810.1 or WP_091613338.1 or WP_091625598.1

8. Homocysteine S-methyltransferase (HCYSMT), EC 2.1.1.10
   S-Adenosyl-L-methionine + L-Homocysteine → S-Adenosyl-L-homocysteine + H+ + L-Methionine  (cytosol)
   Genes: WP_091618367.1

9. S-adenosylhomocysteine nucleosidase (AHCYSNS), EC 3.2.2.9
   S-Adenosyl-L-homocysteine + H2O → Adenine + S-Ribosyl-L-homocysteine  (cytosol)
   Genes: WP_091620738.1

10. Cytosine 5 methyltransferase (CYTOM), EC 2.1.1.37
   S-Adenosyl-L-methionine + Cytosine ⇌ S-Adenosyl-L-homocysteine + H+ + 5-Methylcytosine  (cytosol)

11. Methionine adenosyltransferase (METAT), EC 2.5.1.6
   ATP + H2O + L-Methionine → S-Adenosyl-L-methionine + Phosphate + Diphosphate  (cytosol)
   Genes: WP_091619161.1

12. Methionine g lyase (METGL), EC 4.4.1.11
   H2O + L-Methionine → 2-Oxobutanoate + Ammonium + Methanethiol  (cytosol)
   Genes: WP_091613338.1

13. Methionine oxidation (spontaneous) (METOX1s)
   Hydrogen peroxide + L-Methionine → H2O + L-Methionine Sulfoxide  (cytosol)
   Genes: none (spontaneous)

14. L-methionine-S-oxide reductase (METSOXR1), EC 1.8.4.14
   L-Methionine Sulfoxide + Reduced thioredoxin → H2O + L-Methionine + Oxidized thioredoxin  (cytosol)
   Genes: WP_091615552.1 or WP_091615555.1

15. Methionine oxidation 2 (spontaneous) (METOX2s)
   Hydrogen peroxide + L-Methionine → H2O + L-methionine-R-sulfoxide  (cytosol)
   Genes: none (spontaneous)

16. L-methionine-R-sulfoxide reductase (METSOXR2), EC 1.8.4.14
   L-methionine-R-sulfoxide + Reduced thioredoxin → H2O + L-Methionine + Oxidized thioredoxin  (cytosol)
   Genes: WP_091615555.1 or WP_091618640.1

17. Methionine synthase (METS), EC 2.1.1.13
   5-Methyltetrahydrofolate + L-Homocysteine → H+ + L-Methionine + 5,6,7,8-Tetrahydrofolate  (cytosol)
   Genes: WP_091615140.1 or WP_091618263.1

18. METS (METS_1), EC 2.1.1.13
   5-Methyltetrahydrofolate + L-Homocysteine → L-Methionine + 5,6,7,8-Tetrahydrofolate  (cytosol)
   Genes: WP_091615140.1

19. O-succinylhomoserine lyase (L-cysteine) (SHSL1), EC 2.5.1.48
   L-Cysteine + O-Succinyl-L-homoserine → L-Cystathionine + H+ + Succinate  (cytosol)
   Genes: WP_091613338.1 or WP_091623636.1

20. Homoserine O-succinyltransferase (HSST), EC 2.3.1.46
   L-Homoserine + Succinyl-CoA → CoA + O-Succinyl-L-homoserine  (cytosol)

21. O-succinylhomoserine lyase (H2S) (SHSL2r), EC 2.5.1.48
   Hydrogen sulfide + O-Succinyl-L-homoserine → H+ + L-Homocysteine + Succinate  (cytosol)
   Genes: WP_091613338.1 or WP_091623636.1

22. O succinylhomoserine lyase  elimination   reversible (SHSL4r), EC 4.2.99.9
   H2O + O-Succinyl-L-homoserine → 2-Oxobutanoate + H+ + Ammonium + Succinate  (cytosol)
   Genes: WP_091611402.1 or WP_091613338.1

Genes: WP_091611968.1, WP_091612629.1, WP_091620738.1, WP_091613338.1, WP_091623636.1, WP_091611402.1, WP_091611810.1, WP_091625598.1, WP_091612175.1, WP_091618367.1, WP_091611807.1, WP_091619161.1, WP_091615140.1, WP_091618263.1, WP_091615552.1, WP_091615555.1, WP_091618640.1